EMBL GEMs Pedobacter suwonensis DSM 18130: Membrane Lipid Metabolism
Organism: Pedobacter suwonensis DSM 18130
38 reactions and 17 genes.
The model file names no subsystems; reactions are grouped by the subsystem or pathway that their identifiers have in BiGG, VMH, KEGG or MetaCyc, so a group may be only a fragment of its pathway.

- 3-Oxododecanoyl-CoA + CoA -> Acetyl-CoA + Decanoyl-CoA (n-C10:0CoA) in the cytosol. Acetyl-CoA C-acyltransferase (decanoyl-CoA) (r) (EC 2.3.1.9), encoded by WP_090980008.1 or WP_090986680.1.
- 2 Acetyl-CoA <-> Acetoacetyl-CoA + CoA in the cytosol. Acetyl-CoA C-acetyltransferase (EC 2.3.1.9), encoded by WP_090980008.1 or WP_090986680.1.
- Acetoacetyl-CoA + H+ + NADH <-> (S)-3-Hydroxybutanoyl-CoA + NAD+ in the cytosol. 3-hydroxyacyl-CoA dehydrogenase (acetoacetyl-CoA) (EC 1.1.1.35), encoded by WP_090979568.1.
- (S)-3-Hydroxybutanoyl-CoA <-> Crotonoyl-CoA + H2O in the cytosol. 3-hydroxyacyl-CoA dehydratase (3-hydroxybutanoyl-CoA) (EC 4.2.1.55), encoded by WP_090981053.1.
- Acetoacetyl-CoA + CoA -> 2 Acetyl-CoA in the cytosol. 3-ketoacyl-CoA thiolase (EC 2.3.1.9), encoded by WP_090980008.1.
- Acetyl-CoA + Butanoyl-CoA <-> 3-Oxohexanoyl-CoA + CoA in the cytosol. Acetyl-CoA C-acyltransferase (butanoyl-CoA) (r) (EC 2.3.1.9), encoded by WP_090980008.1 or WP_090986680.1.
- 3-Oxohexanoyl-CoA + H+ + NADH <-> (S)-3-Hydroxyhexanoyl-CoA + NAD+ in the cytosol. 3-hydroxyacyl-CoA dehydrogenase (3-oxohexanoyl-CoA) (EC 1.1.1.35), encoded by WP_090979568.1 or WP_090986684.1.
- (S)-3-Hydroxyhexanoyl-CoA <-> H2O + Trans-Hex-2-enoyl-CoA in the cytosol. 3-hydroxyacyl-CoA dehydratase (3-hydroxyhexanoyl-CoA) (EC 4.2.1.74), encoded by WP_090981053.1.
- Acetyl-CoA + Hexanoyl-CoA (n-C6:0CoA) <-> 3-Oxooctanoyl-CoA + CoA in the cytosol. Acetyl-CoA C-acyltransferase (hexanoyl-CoA) (r) (EC 2.3.1.9), encoded by WP_090980008.1 or WP_090986680.1.
- 3-Oxooctanoyl-CoA + H+ + NADH <-> (S)-3-Hydroxyoctanoyl-CoA + NAD+ in the cytosol. 3-hydroxyacyl-CoA dehydrogenase (3-oxooctanoyl-CoA) (EC 1.1.1.35), encoded by WP_090979568.1 or WP_090986684.1.
- (S)-3-Hydroxyoctanoyl-CoA <-> H2O + Trans-Oct-2-enoyl-CoA in the cytosol. 3-hydroxyacyl-CoA dehydratase (3-hydroxyoctanoyl-CoA) (EC 4.2.1.74), encoded by WP_090981053.1.
- FAD + Octanoyl-CoA (n-C8:0CoA) <-> FADH2 + Trans-Oct-2-enoyl-CoA in the cytosol. Acyl-CoA dehydrogenase (octanoyl-CoA) (EC 1.3.99.3), no gene assigned.
- Acetyl-CoA + Octanoyl-CoA (n-C8:0CoA) <-> 3-Oxodecanoyl-CoA + CoA in the cytosol. Acetyl-CoA C-acyltransferase (octanoyl-CoA) (r) (EC 2.3.1.9), encoded by WP_090980008.1 or WP_090986680.1.
- 3-Oxodecanoyl-CoA + H+ + NADH <-> (S)-3-Hydroxydecanoyl-CoA + NAD+ in the cytosol. 3-hydroxyacyl-CoA dehydrogenase (3-oxodecanoyl-CoA) (EC 1.1.1.35), encoded by WP_090979568.1 or WP_090986684.1.
- (S)-3-Hydroxydecanoyl-CoA <-> Trans-Dec-2-enoyl-CoA + H2O in the cytosol. 3-hydroxyacyl-CoA dehydratase (3-hydroxydecanoyl-CoA) (EC 4.2.1.74), encoded by WP_090981053.1.
- Acetyl-CoA + Dodecanoyl-CoA (n-C12:0CoA) <-> 3-Oxotetradecanoyl-CoA + CoA in the cytosol. Acetyl-CoA C-acyltransferase (dodecanoyl-CoA) (r) (EC 2.3.1.9), encoded by WP_090980008.1 or WP_090986680.1.
- 3-Oxotetradecanoyl-CoA + H+ + NADH <-> (S)-3-Hydroxytetradecanoyl-CoA + NAD+ in the cytosol. 3-hydroxyacyl-CoA dehydrogenase (3-oxotetradecanoyl-CoA) (EC 1.1.1.35), encoded by WP_090979568.1 or WP_090986684.1.
- (S)-3-Hydroxytetradecanoyl-CoA <-> H2O + Trans-Tetradec-2-enoyl-CoA in the cytosol. 3-hydroxyacyl-CoA dehydratase (3-hydroxytetradecanoyl-CoA) (EC 4.2.1.74), encoded by WP_090981053.1.
- Tetradecenoyl-CoA (n-C14:1CoA) <-> Trans-Tetradec-2-enoyl-CoA in the cytosol. 3-cis-2-trans-enoyl-CoA isomerase (EC 5.3.3.8), encoded by WP_090981053.1.
- Acetyl-CoA + Tetradecanoyl-CoA (n-C14:0CoA) <-> 3-Oxohexadecanoyl-CoA + CoA in the cytosol. Acetyl-CoA C-acyltransferase (tetradecanoyl-CoA) (r) (EC 2.3.1.9), encoded by WP_090980008.1 or WP_090986680.1.
- 3-Oxohexadecanoyl-CoA + H+ + NADH <-> (S)-3-Hydroxyhexadecanoyl-CoA + NAD+ in the cytosol. 3-hydroxyacyl-CoA dehydrogenase (3-oxohexadecanoyl-CoA) (EC 1.1.1.35), encoded by WP_090979568.1 or WP_090986684.1.
- (S)-3-Hydroxyhexadecanoyl-CoA <-> H2O + Trans-Hexadec-2-enoyl-CoA in the cytosol. 3-hydroxyacyl-CoA dehydratase (3-hydroxyhexadecanoyl-CoA) (EC 4.2.1.74), encoded by WP_090981053.1.
- Hexadecenoyl-CoA (n-C16:1CoA) <-> Trans-Hexadec-2-enoyl-CoA in the cytosol. 3-cis-2-trans-enoyl-CoA isomerase (EC 5.3.3.8), encoded by WP_090981053.1.
- 3-Oxooctadecanoyl-CoA + CoA <-> Acetyl-CoA + Palmitoyl-CoA (n-C16:0CoA) in the cytosol. Acetyl-CoA acyltransferase (hexadecanoyl-CoA), (r), encoded by WP_090980008.1.
- Acetyl-CoA + ATP + Bicarbonate -> ADP + H+ + Malonyl-CoA + Phosphate in the cytosol. Acetyl-CoA carboxylase (EC 6.4.1.2), encoded by WP_090983974.1 and WP_090984373.1.
- Acyl carrier protein + Malonyl-CoA <-> CoA + Malonyl-[acyl-carrier protein] in the cytosol. Malonyl-CoA-ACP transacylase (EC 2.3.1.86), no gene assigned.
- Acetyl-ACP + H+ + Malonyl-[acyl-carrier protein] -> Acyl carrier protein + Acetoacetyl-ACP + CO2 in the cytosol. Beta-ketoacyl-ACP synthase (EC 2.3.1.86), encoded by WP_090981347.1 or WP_090983955.1 or WP_090984246.1 or DV942_RS10155 [WP_090986451_1] or (WP_090981347.1 and WP_090984246.1).
- Acyl carrier protein + Acetyl-CoA <-> Acetyl-ACP + CoA in the cytosol. Acetyl-CoA ACP transacylase (EC 2.3.1.86), encoded by WP_090981347.1 or WP_090983172.1 or WP_090984246.1 or DV942_RS10155 [WP_090986451_1] or (DV942_RS10530 [WP_008508386_1] and WP_090983172.1).
- Acetyl-CoA + H+ + Malonyl-[acyl-carrier protein] -> Acetoacetyl-ACP + CO2 + CoA in the cytosol. Beta-ketoacyl-ACP synthase (2) (EC 2.3.1.180), encoded by WP_090981347.1 or WP_090983172.1 or WP_090984246.1 or DV942_RS10155 [WP_090986451_1] or (WP_090981347.1 and WP_090984246.1).
- Dodecanoyl-ACP (n-C12:0ACP) + 2 H+ + Malonyl-[acyl-carrier protein] + NADPH -> (R)-3-Hydroxytetradecanoyl-[acyl-carrier protein] + Acyl carrier protein + CO2 + NADP+ in the cytosol. 3-hydroxy-myristoyl-ACP synthesis, encoded by (WP_090982031.1 and WP_090983955.1) or (WP_090982031.1 and WP_090984246.1) or (WP_090979366.1 and WP_090981347.1 and WP_090984246.1) or (WP_090979697.1 and WP_090981347.1 and WP_090984246.1) or (WP_090981347.1 and WP_090984246.1 and WP_090986216.1).
- H+ + Malonyl-[acyl-carrier protein] -> Acetyl-ACP + CO2 in the cytosol. Malonyl-ACP decarboxylase (EC 4.1.1.87), encoded by WP_090981347.1 or WP_090983955.1 or WP_090984246.1 or DV942_RS10155 [WP_090986451_1].
- Dodecanoyl-CoA (n-C12:0CoA) + FAD -> Trans-Dodec-2-enoyl-CoA + FADH2 in the cytosol. Acyl-CoA dehydrogenase (dodecanoyl-CoA) (EC 1.3.99.3), no gene assigned.
- (S)-3-Hydroxydodecanoyl-CoA <-> Trans-Dodec-2-enoyl-CoA + H2O in the cytosol. 3-hydroxyacyl-CoA dehydratase (3-hydroxydodecanoyl-CoA) (EC 4.2.1.74), encoded by WP_090981053.1.
- FAD + Stearoyl-CoA (n-C18:0CoA) <-> FADH2 + Trans-Octadec-2-enoyl-CoA in the cytosol. Acyl-CoA dehydrogenase (octadecanoyl-CoA), no gene assigned.
- Octadecenoyl-CoA (n-C18:1CoA) <-> Trans-Octadec-2-enoyl-CoA in the cytosol. 3-cis-2-trans-enoyl-CoA isomerase (EC 5.3.3.8), encoded by WP_090981053.1.
- (S)-3-Hydroxyoctadecanoyl-CoA <-> H2O + Trans-Octadec-2-enoyl-CoA in the cytosol. 3-hydroxyacyl-CoA dehydratase (3-hydroxyoctadecanoyl-CoA) (EC 4.2.1.134), encoded by WP_090981053.1.
- 3-Oxododecanoyl-CoA + H+ + NADH <-> (S)-3-Hydroxydodecanoyl-CoA + NAD+ in the cytosol. 3-hydroxyacyl-CoA dehydrogenase (3-oxododecanoyl-CoA) (EC 1.1.1.35), encoded by WP_090979568.1 or WP_090986684.1.
- 3-Oxooctadecanoyl-CoA + H+ + NADH <-> (S)-3-Hydroxyoctadecanoyl-CoA + NAD+ in the cytosol. 3-hydroxyacyl-CoA dehydrogenase (3-oxooctadecanoyl-CoA), peroxisomal (EC 1.1.1.35), encoded by WP_090979568.1.